# Coenzyme metabolism > molybdenum cofactor biosynthesis > molybdopterin biosynthesis > molybdopterin synthase complex > catalytic component CNX6

Organism: Helianthus annuus
Source: MapMan bin assignment (PLAZA 5.0)

Genes assigned to this bin (1):
- HanXRQChr10g0307811

Identifier: 7.1.2.2.1
Parent bin: Coenzyme metabolism > molybdenum cofactor biosynthesis > molybdopterin biosynthesis > molybdopterin synthase complex
